# Vesicle trafficking > Golgi-ER retrograde trafficking > vesicle tethering > COG tethering complex > component COG7

Organism: Anthoceros agrestis
Source: MapMan bin assignment (PLAZA 5.0)

Genes assigned to this bin (1):
- AagrBONN_evm.TU.Sc2ySwM_117.1032

Identifier: 22.2.3.1.7
Parent bin: Vesicle trafficking > Golgi-ER retrograde trafficking > vesicle tethering > COG tethering complex
